Glycerophospholipid metabolism in Pontiella sulfatireligans

Class: Membrane lipid metabolism. Proteins placed by automatic annotation (unreviewed entries).

Member: glycerol-3-phosphate dehydrogenase [NAD(P)(+)] (EC 1.1.1.94); glycerol-3-phosphate dehydrogenase (NAD(+)) (EC 1.1.1.8). Genes: gpsA (SCARR_02800, A0A6C2ULF3)
  sn-glycerol 3-phosphate + NAD(+) = dihydroxyacetone phosphate + NADH + H(+) [RHEA:11092]
  sn-glycerol 3-phosphate + NADP(+) = dihydroxyacetone phosphate + NADPH + H(+) [RHEA:11096]
